UMP biosynthesis via salvage pathway in Volucribacter psittacicida

Class: Pyrimidine metabolism. Proteins placed by automatic annotation (unreviewed entries).

Sub-pathway: UMP from uracil
Step 1 of 1: uracil phosphoribosyltransferase (EC 2.4.2.9). Genes: upp (EV694_2026, A0A4R1FMV9)
  UMP + diphosphate = 5-phospho-alpha-D-ribose 1-diphosphate + uracil [RHEA:13017]

Sub-pathway: UMP from uridine
Step 1 of 1: uridine/cytidine kinase (EC 2.7.1.48). Genes: udk (EV694_2190, A0A4R1FGN8)
  uridine + ATP = UMP + ADP + H(+) [RHEA:16825]
  cytidine + ATP = CMP + ADP + H(+) [RHEA:24674]
